chitin degradation III (carnivorous plants)

Organism: Dianthus caryophyllus
Source: CarnationCyc enzyme list, placed on PMN pathways by enzyme name (computationally predicted pathway/genome database)

Identifier: PWY-6814
Pathway class: Chitin Degradation
Evidence in the reference record: computational

Summary (from the reference record of this pathway):
A few plants have specialized their physiology to consume and digest insects as a source of nutrients [PMID 20009546]. There are several species of such carnivorous plants, Nepenthes popularly known as the pitcher plant is one such plant. The pitchers are specialized morphological adaptations geared to trap, retain and digest insects [PMID 21135573]. The pitcher contains fluids rich in digestive enzymes and is highly acidic. Studies have shown that, when a prey is trapped, the pH in the picther fluid drops. This is considered a significant step for digestion and absorption of prey-derived nutrients. The lowering of pH or acidification is brought about by proton-pumps. In this study [PMID 11525511], three kinds of pumps were identified which are spatially distributed in the pitchers. Plasma-membrane (PM) H+-ATPase gene, NaPHA3, was considerably higher in the pitchers followed by the putative vacuolar H+-ATPase gene, NaVHA1, or the putative vacuolar H+-pyrophosphatase gene, NaV-HP1. Expression analysis showed that PM H+-ATPase gene, Na-PHA1, was seen in the head cells of digestive glands in the lower part of pitchers, where proton extrusion may occur [PMID 11525511]. Several other enzymes are reported in the pitcher fluids such as beta-D-xylosidase, beta-1,3-glucanase and chitinases. The exact sequence of biochemical digestion of prey is yet to be elucidated, here we have shown a metabolic cluster of reactions that have been characterized so far: a) proton pumps, and b) chitinases from pitchers of Nepenthes [PMID 18183948]. The chitinases are essential for the degradation of the hard chitin exteriors of the insect preys.

Reaction steps:
1. chitin + H2O => 2 chitodextrin (EC 3.2.1.14; 3.2.1.14-RXN)
   enzyme: endochitinase, encoded by DCA25203, DCA25298, DCA25307, DCA3750, DCA37951, DCA55083, DCA1993, DCA2009, DCA61695, DCA45042, DCA52183, DCA21324, DCA21326, DCA39738, DCA21605, DCA5263, DCA5267, DCA31243, DCA31244, DCA27831, DCA46478, DCA46708, DCA31880, DCA32409, DCA11963, DCA33681, DCA59196, DCA24878

Genes (28): DCA25203, DCA25298, DCA25307, DCA3750, DCA37951, DCA55083, DCA1993, DCA2009, DCA61695, DCA45042, DCA52183, DCA21324, DCA21326, DCA39738, DCA21605, DCA5263, DCA5267, DCA31243, DCA31244, DCA27831, DCA46478, DCA46708, DCA31880, DCA32409, DCA11963, DCA33681, DCA59196, DCA24878
